L-lysine degradation via saccharopine pathway in Planomicrobium soli

Class: Amino-acid degradation. Proteins placed by automatic annotation (unreviewed entries).

Sub-pathway: glutaryl-CoA from L-lysine
Step 6 of 6: dihydrolipoyllysine-residue succinyltransferase (EC 2.3.1.61). Genes: B0H99_101127 (A0A2P8H6Q6)
  N(6)-[(R)-dihydrolipoyl]-L-lysyl-[protein] + succinyl-CoA = N(6)-[(R)-S(8)-succinyldihydrolipoyl]-L-lysyl-[protein] + CoA [RHEA:15213]
